Glycerolipid metabolism - Flagellimonas maritima
KEGG pathway spon00561
Organism: Flagellimonas maritima (Prokaryotes > Bacteria > Bacteroidota > Flagellimonas)
The steps and any description are KEGG's general ones. This genome's genes are matched to them by orthology.
Class: Metabolism > Lipid metabolism

## Reactions
  1-Acyl-sn-glycerol 3-phosphate => Phosphatidate. Phosphatidate + CoA <=> 1-Acyl-sn-glycerol 3-phosphate + Acyl-CoA (R02241, EC 2.3.1.51). Catalysed by 1-acyl-sn-glycerol-3-phosphate acyltransferase: plsC (HME9304_01598), HME9304_01697.
  Glycerol => sn-Glycerol 3-phosphate. ATP + Glycerol <=> ADP + sn-Glycerol 3-phosphate (R00847, EC 2.7.1.30). Catalysed by glycerol kinase: glpK (HME9304_01052).
  D-Glyceraldehyde <=> D-Glycerate. D-Glyceraldehyde + NAD+ + H2O <=> D-Glycerate + NADH + H+ (R01752, EC 1.2.1.3). Catalysed by aldehyde dehydrogenase (NAD+): feaB (HME9304_02574).
  D-Glycerate => 2-Phospho-D-glycerate. D-Glycerate + ATP <=> 2-Phospho-D-glycerate + ADP (R08572, EC 2.7.1.165). Catalysed by glycerate 2-kinase: glxK (HME9304_01861).
